Nitrotoluene degradation - Sandaracinus amylolyticus
KEGG pathway samy00633
Organism: Sandaracinus amylolyticus (Prokaryotes > Bacteria > Myxococcota > Sandaracinus)
Projected from a reference pathway through KEGG orthologs, so not all of it need apply to this organism.
Class: Metabolism > Xenobiotics biodegradation and metabolism

[Reactions]
  Trinitrotoluene => 4-Hydroxylamino-2,6-dinitrotoluene. Trinitrotoluene + 2 NADPH + 2 H+ <=> 4-Hydroxylamino-2,6-dinitrotoluene + 2 NADP+ + H2O (R08014, EC 1.-.-.-). Catalysed by N-ethylmaleimide reductase: DB32_001964.
  Trinitrotoluene => 4-Hydroxylamino-2,6-dinitrotoluene. Trinitrotoluene + 2 NADH + 2 H+ <=> 4-Hydroxylamino-2,6-dinitrotoluene + 2 NAD+ + H2O (R08017, EC 1.-.-.-). Catalysed by N-ethylmaleimide reductase: DB32_001964.
  Trinitrotoluene => 2-Hydroxylamino-4,6-dinitrotoluene. Trinitrotoluene + 2 NADH + 2 H+ <=> 2-Hydroxylamino-4,6-dinitrotoluene + 2 NAD+ + H2O (R08042, EC 1.-.-.-). Catalysed by N-ethylmaleimide reductase: DB32_001964.
